A KEGG organism pathway
Organism: Cylindrospermopsis curvispora (Prokaryotes > Bacteria > Cyanobacteriota > Raphidiopsis)
The steps and any description are KEGG's general ones. This genome's genes are matched to them by orthology.

## Reaction sequence 1
Step 1: Oxaloacetate + Acetyl-CoA <=> Citrate. Citrate + CoA <=> Acetyl-CoA + H2O + Oxaloacetate (R00351, EC 2.3.3.1, 2.3.3.5). Catalysed by citrate synthase: IAR63_13190; 2-methylcitrate synthase: IAR63_11705.
Step 2: Citrate <=> Isocitrate. Citrate <=> cis-Aconitate + H2O (R01325, EC 4.2.1.3). Catalysed by aconitate hydratase 2 / 2-methylisocitrate dehydratase: acnB (IAR63_06120). Then: Isocitrate <=> cis-Aconitate + H2O (R01900, EC 4.2.1.3). Catalysed by aconitate hydratase 2 / 2-methylisocitrate dehydratase: acnB. Alternatively: Citrate <=> Isocitrate (R01324, EC 4.2.1.3). Catalysed by aconitate hydratase 2 / 2-methylisocitrate dehydratase: acnB.
Step 3: Isocitrate => 2-Oxoglutarate. Isocitrate + NADP+ <=> Oxalosuccinate + NADPH + H+ (R01899, EC 1.1.1.42). Catalysed by isocitrate dehydrogenase: IAR63_16815. Then: Oxalosuccinate <=> 2-Oxoglutarate + CO2 (R00268, EC 1.1.1.42). Catalysed by isocitrate dehydrogenase: IAR63_16815. Alternatively: Isocitrate + NADP+ <=> 2-Oxoglutarate + CO2 + NADPH + H+ (R00267, EC 1.1.1.42). Catalysed by isocitrate dehydrogenase: IAR63_16815.

## Reaction sequence 2
Step 1: Pyruvate + Thiamin diphosphate => 2-(alpha-Hydroxyethyl)thiamine diphosphate. Pyruvate + Thiamin diphosphate <=> 2-(alpha-Hydroxyethyl)thiamine diphosphate + CO2 (R00014, EC 1.2.4.1). Catalysed by pyruvate dehydrogenase E1 component subunit alpha: pdhA (IAR63_06345); pyruvate dehydrogenase E1 component subunit beta: IAR63_06385.
Step 2: 2-(alpha-Hydroxyethyl)thiamine diphosphate + Enzyme N6-(lipoyl)lysine <=> [Dihydrolipoyllysine-residue acetyltransferase] S-acetyldihydrolipoyllysine + Thiamin diphosphate (R03270, EC 1.2.4.1). Catalysed by pyruvate dehydrogenase E1 component subunit alpha: pdhA; pyruvate dehydrogenase E1 component subunit beta: IAR63_06385.
Step 3: [Dihydrolipoyllysine-residue acetyltransferase] S-acetyldihydrolipoyllysine <=> Acetyl-CoA + Enzyme N6-(dihydrolipoyl)lysine. Acetyl-CoA + Enzyme N6-(dihydrolipoyl)lysine <=> CoA + [Dihydrolipoyllysine-residue acetyltransferase] S-acetyldihydrolipoyllysine (R02569, EC 2.3.1.12). Catalysed by pyruvate dehydrogenase E2 component (dihydrolipoyllysine-residue acetyltransferase): IAR63_03190.
* Alternative to steps 1-3: Pyruvate => Acetyl-CoA. Pyruvate + CoA + NAD+ <=> Acetyl-CoA + CO2 + NADH + H+ (R00209, EC 1.2.1.104). Catalysed by pyruvate dehydrogenase E1 component subunit alpha: pdhA; pyruvate dehydrogenase E1 component subunit beta: IAR63_06385; dihydrolipoyl dehydrogenase: lpdA (IAR63_13795); pyruvate dehydrogenase E2 component (dihydrolipoyllysine-residue acetyltransferase): IAR63_03190. Alternatively: 2 Reduced ferredoxin + Acetyl-CoA + CO2 + 2 H+ <=> 2 Oxidized ferredoxin + Pyruvate + CoA (R01196, EC 1.2.7.1). Catalysed by pyruvate-ferredoxin/flavodoxin oxidoreductase: nifJ (IAR63_04995), nifJ (IAR63_06280). Alternatively: Pyruvate + CoA + Oxidized flavodoxin <=> Acetyl-CoA + CO2 + Reduced flavodoxin (R10866, EC 1.2.8.1). Catalysed by pyruvate-ferredoxin/flavodoxin oxidoreductase: nifJ.
Step 4: Enzyme N6-(dihydrolipoyl)lysine <=> Enzyme N6-(lipoyl)lysine. Enzyme N6-(dihydrolipoyl)lysine + NAD+ <=> Enzyme N6-(lipoyl)lysine + NADH + H+ (R07618, EC 1.8.1.4). Catalysed by dihydrolipoyl dehydrogenase: lpdA.

## Reaction sequence 3 (genes listed for only part of it)
Step 1: Acetyl-CoA + Oxaloacetate <=> Citrate. Reaction R00351 (IAR63_13190, IAR63_11705), as in step 1 of reaction sequence 1.
Step 2: Citrate <=> Isocitrate. Reaction R01325 (acnB), as in step 2 of reaction sequence 1. Then: Reaction R01900 (acnB), as in step 2 of reaction sequence 1. Alternatively: Reaction R01324 (acnB), as in step 2 of reaction sequence 1.
Step 3: Isocitrate => 2-Oxoglutarate. Reaction R01899 (IAR63_16815), as in step 3 of reaction sequence 1. Then: Reaction R00268 (IAR63_16815), as in step 3 of reaction sequence 1. Alternatively: Reaction R00267 (IAR63_16815), as in step 3 of reaction sequence 1.
Step 4: 2-Oxoglutarate + Enzyme N6-(lipoyl)lysine => [Dihydrolipoyllysine-residue succinyltransferase] S-succinyldihydrolipoyllysine. Reaction R00621 then R03316 or R01700. No gene is listed for this step.
Step 5: [Dihydrolipoyllysine-residue succinyltransferase] S-succinyldihydrolipoyllysine <=> Succinyl-CoA + Enzyme N6-(dihydrolipoyl)lysine. Reaction R02570. No gene is listed for this step.
Step 6: Enzyme N6-(dihydrolipoyl)lysine <=> Enzyme N6-(lipoyl)lysine. Reaction R07618 (lpdA), as in step 4 of reaction sequence 2.
Step 7: Succinyl-CoA <=> Succinate. ATP + Succinate + CoA <=> ADP + Orthophosphate + Succinyl-CoA (R00405, EC 6.2.1.5). Catalysed by succinyl-CoA synthetase alpha subunit: IAR63_03465; succinyl-CoA synthetase beta subunit: IAR63_03470.
Step 8: Succinate <=> Fumarate. Quinone + Succinate <=> Hydroquinone + Fumarate (R02164, EC 1.3.5.1). Catalysed by succinate dehydrogenase flavoprotein subunit: IAR63_16190; succinate dehydrogenase iron-sulfur subunit: IAR63_04570; succinate dehydrogenase cytochrome b subunit: IAR63_14000.
Step 9: Fumarate <=> (S)-Malate. Reaction R01082. No gene is listed for this step.
Step 10: (S)-Malate => Oxaloacetate. Reaction R00342 or R00361. No gene is listed for this step.

## Compounds on the reference map, across all species
Pyruvate; Acetyl-CoA; 2-Oxoglutarate; Oxaloacetate; Succinate; Thiamin diphosphate; Phosphoenolpyruvate; Succinyl-CoA; Fumarate; (S)-Malate; Citrate; Isocitrate; cis-Aconitate; 2-(alpha-Hydroxyethyl)thiamine diphosphate; Oxalosuccinate; 3-Carboxy-1-hydroxypropyl-ThPP; Enzyme N6-(lipoyl)lysine; Enzyme N6-(dihydrolipoyl)lysine; [Dihydrolipoyllysine-residue succinyltransferase] S-succinyldihydrolipoyllysine; [Dihydrolipoyllysine-residue acetyltransferase] S-acetyldihydrolipoyllysine

This pathway is Citrate cycle (TCA cycle) - Cylindrospermopsis curvispora.
KEGG pathway ccur00020
Class: Metabolism > Carbohydrate metabolism

The citrate cycle (TCA cycle, Krebs cycle) is an important aerobic pathway for the final steps of the oxidation of carbohydrates and fatty acids. The cycle starts with acetyl-CoA, the activated form of acetate, derived from glycolysis and pyruvate oxidation for carbohydrates and from beta oxidation of fatty acids. The two-carbon acetyl group in acetyl-CoA is transferred to the four-carbon compound of oxaloacetate to form the six-carbon compound of citrate. In a series of reactions two carbons in citrate are oxidized to CO2 and the reaction pathway supplies NADH for use in the oxidative phosphorylation and other metabolic processes. The pathway also supplies important precursor metabolites including 2-oxoglutarate. At the end of the cycle the remaining four-carbon part is transformed back to oxaloacetate. According to the genome sequence data, many organisms seem to lack genes for the full cycle, but contain genes for specific segments.

## Modules complete in this genome
* Citrate cycle, first carbon oxidation, oxaloacetate => 2-oxoglutarate (M00010)
* Pyruvate oxidation, pyruvate => acetyl-CoA (M00307)

## Related pathways
* Glycolysis / Gluconeogenesis; Ascorbate and aldarate metabolism; Fatty acid biosynthesis; Fatty acid degradation; Oxidative phosphorylation; Arginine biosynthesis; Alanine, aspartate and glutamate metabolism; Valine, leucine and isoleucine degradation; Tyrosine metabolism; D-Amino acid metabolism; Glyoxylate and dicarboxylate metabolism
